D-alanine biosynthesis in Novosphingobium piscinae

Class: Amino-acid biosynthesis. Proteins placed by automatic annotation (unreviewed entries).

Sub-pathway: D-alanine from L-alanine
Step 1 of 1: alanine racemase (EC 5.1.1.1). Genes: alr (H7F53_09920, A0A7X1FYR6)
  L-alanine = D-alanine [RHEA:20249]
